MapMan bin: Protein translocation > endoplasmic reticulum
Species: Tripterygium wilfordii
Database: MapMan bin assignment (PLAZA 5.0)
Identifier: 23.3
Parent bin: Protein translocation
Child terms with annotated genes: Protein translocation > endoplasmic reticulum > co-translational insertion system (30); Protein translocation > endoplasmic reticulum > GET post-translational insertion system (6)

Protein translocation > endoplasmic reticulum > co-translational insertion system (30):
- TWI12G0057
- TWI12G1327
- TWI14G0129
- TWI14G0681
- TWI14G1373
- TWI15G0247
- TWI18G0080
- TWI18G0681
- TWI18G0866
- TWI23G0904
- TWI31G0162
- TWI31G0797
- TWI32G1175
- TWI34G1172
- TWI34G1864
- TWI36G0734
- TWI36G1566
- TWI38G0007
- TWI38G0066
- TWI38G0461
- TWI39G0419
- TWI39G0623
- TWI39G0900
- TWI60G0739
- TWI60G1037
- TWI63G0483
- TWI63G1293
- TWI75G0300
- TWI75G1527
- TWI79G1660

Protein translocation > endoplasmic reticulum > GET post-translational insertion system (6):
TWI63G1195, TWI23G0207, TWI73G0051, TWI56G1135, TWI59G0333, TWI09G0436
